Xylene degradation - Ktedonosporobacter rubrisoli
KEGG pathway kbs00622
Organism: Ktedonosporobacter rubrisoli (Prokaryotes > Bacteria > Chloroflexota > Ktedonosporobacter)
Projected from a reference pathway through KEGG orthologs, so not all of it need apply to this organism.
Class: Metabolism > Xenobiotics biodegradation and metabolism

Reactions
- 2-Hydroxy-2,4-pentadienoate => 4-Hydroxy-2-oxopentanoate. 2-Hydroxy-2,4-pentadienoate + H2O <=> 4-Hydroxy-2-oxopentanoate (R02601, EC 4.2.1.80). Catalysed by 2-keto-4-pentenoate hydratase: EPA93_12000.
- 4-Hydroxy-2-oxopentanoate => Pyruvate + Acetaldehyde. Acetaldehyde + Pyruvate <=> 4-Hydroxy-2-oxopentanoate (R00750, EC 4.1.3.39). Catalysed by 4-hydroxy 2-oxovalerate aldolase: dmpG (EPA93_11945).
- Acetaldehyde <=> Acetyl-CoA. Acetaldehyde + CoA + NAD+ <=> Acetyl-CoA + NADH + H+ (R00228, EC 1.2.1.10). Catalysed by acetaldehyde dehydrogenase: EPA93_11950.
- 2-Hydroxy-5-methyl-cis,cis-muconate <=> 2-Oxo-5-methyl-cis-muconate (R05389, EC 5.3.2.6). Catalysed by 4-oxalocrotonate tautomerase: EPA93_05970.
- 2-Hydroxy-5-methyl-cis,cis-muconic semialdehyde => 2-Hydroxy-cis-hex-2,4-dienoate. 2-Hydroxy-5-methyl-cis,cis-muconic semialdehyde + H2O <=> Formate + 2-Hydroxy-cis-hex-2,4-dienoate (R05865, EC 3.7.1.9). Catalysed by 2-hydroxymuconate-semialdehyde hydrolase: EPA93_11995.
